Pantothenate and CoA biosynthesis in Scandinavium goeteborgense
Subsystem of 1851514.13 (emmamglass/ProbioticsAndWomensHealth), a genome-scale metabolic model of Scandinavium goeteborgense. It holds 15 reactions and 25 genes.
The model file names no subsystems; reactions are grouped by the subsystem or pathway that their identifiers have in BiGG, VMH, KEGG or MetaCyc, so a group may be only a fragment of its pathway.
Gene identifiers with a prefix, such as sgoe:A8O29_019210, appear to be sequence matches in KEGG and can belong to other species.

reaction | equation | compartment | EC | gene rule | PMID
rxn33164_c: Acetolactate Synthase | 2 Pyruvate + H+ → ALCTT + CO2 | cytosol | 2.2.1.6 | sgoe:A8O29_019210 or sgoe:A8O29_021865 or sgoe:A8O29_021870 or rub:GBA63_11955 or sgoe:A8O29_000840 or sgoe:A8O29_000845 or sgoe:A8O29_019205 | -
rxn33637_c: 2,3-Dihydroxy-3-Methylbutanoate:Nadp+ Oxidoreductase (Isomerizing) | NADPH + H+ + ALCTT ⇌ 2,3-Dihydroxy-isovalerate + NADP | cytosol | 1.1.1.86 | sgoe:A8O29_021840 | -
rxn32553_c: 2,3-Dihydroxy-3-methylbutanoate hydro-lyase | 2,3-Dihydroxy-isovalerate → H2O + 3-Methyl-2-oxobutanoate | cytosol | 4.2.1.9 | sgoe:A8O29_021855 | -
rxn30578_c: 3-CH3-2-OXOBUTANOATE-OH-CH3-XFER-RXN | 3-Methyl-2-oxobutanoate + H2O + 5-10-Methylenetetrahydrofolate ⇌ Tetrahydrofolate + 2-Dehydropantoate | cytosol | 2.1.2.11 | sgoe:A8O29_018885 | -
rxn37906_c: (R)-Pantoate:NADP+ 2-oxidoreductase | Pantoate + NADP ⇌ 2-Dehydropantoate + NADPH + H+ | cytosol | 1.1.1.169 | sgoe:A8O29_017845 or sdz:Asd1617_00381 | -
rxn02128_c: ATP:pantothenate 4'-phosphotransferase | Pantetheine + ATP ⇌ Phosphopantetheine + ADP + H+ | cytosol | 2.7.1.33, 2.7.1.34 | sgoe:A8O29_021430 | -
rxn32643_c: Pantetheine-Phosphate Adenylyltransferase | ATP + Phosphopantetheine → PPi + Dephospho-CoA | cytosol | 2.7.7.3 | sgoe:A8O29_001090 | -
rxn33067_c: Dephospho-Coa Kinase | ATP + Dephospho-CoA → ADP + CoA + H+ | cytosol | 2.7.1.24 | asu:Asuc_0609 or amyc:CU254_22845 or sgoe:A8O29_019090 | -
rxn02176_c: Dephospho-CoA nucleotidohydrolase | H2O + Dephospho-CoA ⇌ AMP + 2 H+ + Phosphopantetheine | cytosol | 3.6.1.9 | sgoe:A8O29_004990 or hco:LOKO_01610 | -
rxn06022_c: [Acyl-carrier-protein] 4'-pantetheine-phosphohydrolase | H2O + ACP ⇌ apo-ACP + 2 H+ + Phosphopantetheine | cytosol | 3.1.4.14 | sgoe:A8O29_017970 | -
rxn06023_c: CoA:apo-[acyl-carrier-protein] pantetheinephosphotransferase | apo-ACP + CoA ⇌ Adenosine 3-5-bisphosphate + ACP | cytosol | 2.7.8.-, 2.7.8.7 | nci:NCTC10296_00707 or sgoe:A8O29_001775 or sgoe:A8O29_006025 or raa:Q7S_04310 | -
rxn12510_c: ATP:pantothenate 4'-phosphotransferase | PAN + ATP ⇌ 4-phosphopantothenate + ADP + H+ | cytosol | 2.7.1.33 | sgoe:A8O29_021430 | -
rxn09177_c: (R)-4'-Phosphopantothenate:L-Cysteine Ligase | 4-phosphopantothenate + CTP + L-Cysteine → PPi + CMP + 2 H+ + (R)-4'-Phosphopantothenoyl-L-cysteine | cytosol | 6.3.2.5 | sgoe:A8O29_001065 | -
rxn03047_c: ATP:pantothenate 4'-phosphotransferase | N-Pantothenoylcysteine + ATP ⇌ (R)-4'-Phosphopantothenoyl-L-cysteine + ADP + H+ | cytosol | 2.7.1.33 | sgoe:A8O29_021430 | -
rxn02341_c: N-[(R)-4'-Phosphopantothenoyl]-L-cysteine carboxy-lyase | (R)-4'-Phosphopantothenoyl-L-cysteine + H+ → CO2 + Phosphopantetheine | cytosol | 4.1.1.36 | sgoe:A8O29_001065 | -